Organism: Zea mays
Source: MapMan bin assignment (MapMan store resource 537)

Genes assigned to this bin (1):
- ycf4 (photosystem I assembly protein Ycf4)

MapMan bin: Photosynthesis > photophosphorylation > photosystem I > assembly and maintenance > assembly factor (YCF4)
Identifier: 1.1.4.3.4
Parent bin: Photosynthesis > photophosphorylation > photosystem I > assembly and maintenance
